Organism: Centipeda timonae. Proteins placed by automatic annotation (unreviewed entries).

Sub-pathway: L-homocysteine from S-adenosyl-L-homocysteine
Step 1 of 1: adenosylhomocysteinase (EC 3.13.2.1). Genes: ahcY (H1B31_09245, A0A7G7VIU0)
  S-adenosyl-L-homocysteine + H2O = L-homocysteine + adenosine [RHEA:21708]

Pathway: L-homocysteine biosynthesis (amino-acid biosynthesis) in Centipeda timonae.
